Organism: Helianthus annuus
Source: SunflowerCyc enzyme list, placed on PMN pathways by enzyme name (computationally predicted pathway/genome database)

Reaction steps:
1. coenzyme A + a [pyruvate dehydrogenase E2 protein] N6-S-acetyldihydrolipoyl-L-lysine => acetyl-CoA + a [pyruvate dehydrogenase E2 protein] N6-dihydrolipoyl-L-lysine (EC 2.3.1.12)
   enzyme: lipoate acetyltransferase, encoded by HanXRQChr04g0107421, HanXRQChr05g0147541, HanXRQChr09g0273681, HanXRQChr13g0401781, HanXRQChr13g0414311, HanXRQChr12g0372841, HanXRQChr12g0377341, HanXRQChr12g0364671, HanXRQChr14g0438081, HanXRQChr03g0085231, HanXRQChr03g0074491, HanXRQChr02g0058711, HanXRQChr02g0059881, HanXRQChr08g0212051, HanXRQChr08g0214191, HanXRQChr10g0312371
   follows step 3
2. a [pyruvate dehydrogenase E2 protein] N6-dihydrolipoyl-L-lysine + NAD+ => a [pyruvate dehydrogenase E2 protein] N6-lipoyl-L-lysine + NADH + H+ (EC 1.8.1.4)
   enzyme: dihydrolipoamide dehydrogenase, encoded by HanXRQChr16g0513481, HanXRQChr09g0247911, HanXRQChr09g0251531, HanXRQChr09g0259141, HanXRQChr05g0148211, HanXRQChr13g0389921, HanXRQChr11g0353961, HanXRQChr11g0339361, HanXRQChr10g0299371
3. pyruvate + a [pyruvate dehydrogenase E2 protein] N6-lipoyl-L-lysine + H+ => a [pyruvate dehydrogenase E2 protein] N6-S-acetyldihydrolipoyl-L-lysine + CO2 (EC 1.2.4.1)
   enzyme: pyruvate:[dihydrolipoyllysine-residue acetyltransferase]-lipoyllysine 2-oxidoreductase, encoded by HanXRQChr16g0525591, HanXRQChr04g0100881, HanXRQChr04g0114361, HanXRQChr04g0119921, HanXRQChr13g0426481, HanXRQChr12g0362361, HanXRQChr01g0024141, HanXRQChr17g0553001, HanXRQChr17g0564651, HanXRQChr06g0175031, HanXRQChr03g0065921, HanXRQChr15g0476061, HanXRQChr08g0210171

Genes (38): HanXRQChr04g0107421, HanXRQChr05g0147541, HanXRQChr09g0273681, HanXRQChr13g0401781, HanXRQChr13g0414311, HanXRQChr12g0372841, HanXRQChr12g0377341, HanXRQChr12g0364671, HanXRQChr14g0438081, HanXRQChr03g0085231, HanXRQChr03g0074491, HanXRQChr02g0058711, HanXRQChr02g0059881, HanXRQChr08g0212051, HanXRQChr08g0214191, HanXRQChr10g0312371, HanXRQChr16g0513481, HanXRQChr09g0247911, HanXRQChr09g0251531, HanXRQChr09g0259141, HanXRQChr05g0148211, HanXRQChr13g0389921, HanXRQChr11g0353961, HanXRQChr11g0339361, HanXRQChr10g0299371, HanXRQChr16g0525591, HanXRQChr04g0100881, HanXRQChr04g0114361, HanXRQChr04g0119921, HanXRQChr13g0426481, HanXRQChr12g0362361, HanXRQChr01g0024141, HanXRQChr17g0553001, HanXRQChr17g0564651, HanXRQChr06g0175031, HanXRQChr03g0065921, HanXRQChr15g0476061, HanXRQChr08g0210171

Pathway name: pyruvate decarboxylation to acetyl CoA

Identifier: PYRUVDEHYD-PWY
Synonyms: pyruvate dehydrogenase complex; acetyl-CoA biosynthesis I (pyruvate dehydrogenase complex); pyruvic acid decarboxylation to acetyl CoA; pyruvate dehydrogenase system
Pathway class: Acetyl-CoA Biosynthesis; Carboxylic Acid Degradation
Part of: superpathway of acetyl-CoA biosynthesis; superpathway of cytosolic glycolysis (plants), pyruvate dehydrogenase and TCA cycle
Linked pathways: pyruvate -> Glycolysis; acetyl-CoA -> TCA cycle
Evidence in the reference record: experimental

Summary (from the reference record of this pathway):
General Information: 2-Oxo acid dehydrogenase complexes convert 2-oxo acids to the corresponding acyl-CoA derivatives in an irreversible reaction. Five members of this family are known at present, including the pyruvate dehydrogenase complex, the 2-oxoglutarate dehydrogenase complex, the branched-chain α-keto acid dehydrogenase complex, the glycine dehydrogenase complex, and the acetoin dehydrogenase complex. The 2-oxo acid dehydrogenase complexes share a common structure. They consist of three main components, namely a 2-oxo acid dehydrogenase (E1), a dihydrolipoamide acyltransferase (E2), and dihydrolipoamide dehydrogenase (E3). Plants have two forms of pyruvate dehydrogenase complex, one in the plastid and the other in the mitochondrion. The two complexes have distinct physiological roles. The plastid pyruvate dehydrogenase complex provides the main acetyl-CoA source for de novo fatty acid biosynthesis (fatty acid biosynthesis initiation I). The mitochondrial complex provides acetyl-CoA for the TCA cycle II (plants and fungi) cycle and NADH for oxidative phosphorylation. Both complexes are feedback inhibited by acetyl-CoA and NADH. However the two complexes differ in other aspects of enzyme characteristics. The mitochondrial complex but not the plastid one is regulated by phosphorylation. The plastid complex requires higher Mg2+ concentration and more alkaline pH for maximal enzyme activity [PMID 12631264].
